# Nucleotide excision repair - Kordia antarctica
KEGG pathway kan03420
Organism: Kordia antarctica (Prokaryotes > Bacteria > Bacteroidota > Kordia)
Projected from a reference pathway through KEGG orthologs, so not all of it need apply to this organism.
Class: Genetic Information Processing > Replication and repair

## Genes
* mfd (IMCC3317_32560): Transcription-repair-coupling factor [K03723; EC 5.6.2.4]
* uvrA_1 (IMCC3317_02820): UvrABC system protein A [K03701]
* uvrA_2 (IMCC3317_09440): UvrABC system protein A [K03701]
* uvrB (IMCC3317_43500): UvrABC system protein B [K03702]
* uvrC (IMCC3317_31300): UvrABC system protein C [K03703]
* pcrA (IMCC3317_02440): ATP-dependent DNA helicase PcrA [K03657; EC 5.6.2.4]
* rep (IMCC3317_17590): ATP-dependent DNA helicase Rep [K03657; EC 5.6.2.4]
* polA (IMCC3317_35260): DNA polymerase I [K02335; EC 2.7.7.7]
* ligA (IMCC3317_01200): DNA ligase [K01972; EC 6.5.1.2]
